Gut microbiome atlas model msp_1983, a genome-scale metabolic model of unclassified Prevotella (metagenomic species pangenome msp_1983): subsystems with one or two reactions
The model file names no subsystems; reactions are grouped by the subsystem or pathway that their identifiers have in BiGG, VMH, KEGG or MetaCyc, so a group may be only a fragment of its pathway.

(aminomethyl)phosphonate degradation
1. Pyrophosphate phosphohydrolase, EC 3.6.1.1
   H2O + PPi => 2 Phosphate + 2 H+  (cytosol)

superoxide radicals degradation
1. Superoxide:superoxide oxidoreductase, EC 1.15.1.1
   2 O2- => O2 + H2O2  (cytosol)

glucose and glucose-1-phosphate degradation
1. D-Glucose-1-phosphate phosphohydrolase, EC 3.1.3.10
   H2O + Glucose-1-phosphate => Phosphate + D-Glucose + H+  (cytosol)

D-Alanine metabolism
1. L-Alanine racemase, EC 5.1.1.1
   L-Alanine <=> D-Alanine  (cytosol)
2. D-AlanineD-Alanine ligase (ADP-forming), EC 6.3.2.4
   ATP + 2 D-Alanine => ADP + Phosphate + H+ + Ala-Ala  (cytosol)

Synthesis and degradation of ketone bodies
1. (S)-3-Hydroxy-3-methylglutaryl-CoA acetoacetate-lyase, EC 4.1.3.4
   HMG-CoA <=> Acetyl-CoA + Acetoacetate  (cytosol)
2. Succinyl-CoA:3-oxo-acid CoA-transferase, EC 2.8.3.5
   Succinyl-CoA + Acetoacetate <=> Succinate + Acetoacetyl-CoA  (cytosol)

superpathway of chorismate metabolism
1. GTP 7,8-8,9-dihydrolase, EC 3.5.4.16
   H2O + GTP => Formate + H+ + 7,8-Dihydroneopterin 3'-triphosphate  (cytosol)

S-methyl-5-thio-alpha-D-ribose 1-phosphate degradation II
1. O-Acetyl-L-homoserine acetate-lyase (adding methanethiol), EC 2.5.1.49, 4.2.99.10
   MTTL + O-Acetyl-L-homoserine => Acetate + L-Methionine + H+  (cytosol)

Carbon fixation in photosynthetic organisms
1. D-Fructose 6-phosphate:D-glyceraldehyde-3-phosphate glycolaldehyde, EC 2.2.1.1
   D-fructose-6-phosphate + Glyceraldehyde3-phosphate <=> D-Xylulose5-phosphate + D-Erythrose4-phosphate  (cytosol)
2. Sedoheptulose 1,7-bisphosphate D-glyceraldehyde-3-phosphate-lyase, EC 4.1.2.13
   Sedoheptulose 1,7-bisphosphate <=> Glycerone-phosphate + D-Erythrose4-phosphate  (cytosol)

Tyrosine metabolism
1. 3-Fumarylpyruvate acylhydrolase, EC 3.7.1.5
   H2O + 3-Fumarylpyruvate => Pyruvate + H+ + Fumarate  (cytosol)
2. 3,4-Dihydroxyphenylacetate:oxygen 2,3-oxidoreductase (decyclizing), EC 1.13.11.15
   O2 + Homoprotocatechuate => H+ + 5-Carboxymethyl-2-hydroxymuconic semialdehyde  (cytosol)

superpathway of (Kdo)2-lipid A biosynthesis
1. D-Arabinose-5-phosphate ketol-isomerase, EC 5.3.1.13
   D-Arabinose5-phosphate <=> D-Ribulose5-phosphate  (cytosol)

L-idonate degradation
1. D-Gluconate:NAD+ 5-oxidoreductase, EC 1.1.1.69
   NADH + H+ + 5-Dehydrogluconate => NAD + GLCN  (cytosol)
2. D-Gluconate:NADP+ 5-oxidoreductase, EC 1.1.1.69
   NADPH + H+ + 5-Dehydrogluconate => NADP + GLCN  (cytosol)

sedoheptulose bisphosphate bypass
1. ATP:Sedoheptulose 7-phosphate 1-phosphotransferase, EC 2.7.1.11
   ATP + Sedoheptulose7-phosphate => ADP + Sedoheptulose 1,7-bisphosphate  (cytosol)

L-lysine biosynthesis I
1. L-Aspartate-4-semialdehyde hydro-lyase (adding pyruvate and, EC 4.2.1.52
   Pyruvate + L-Aspartate4-semialdehyde => 2 H2O + H+ + Dihydrodipicolinate  (cytosol)

Cyanoamino acid metabolism
1. amygdalin beta-glucosidase, EC 3.2.1.117
   H2O + (R)-Amygdalin => D-Glucose + (R)-Prunasin  (cytosol)
2. (R)-Prunasin beta-D-glucohydrolase, EC 3.2.1.118
   H2O + (R)-Prunasin => D-Glucose + Mandelonitrile  (cytosol)

Benzoate degradation
1. 4-Carboxymethylbut-3-en-4-olide enol-lactonohydrolase, EC 3.1.1.24
   H2O + 3-oxoadipate-enol-lactone => H+ + 3-Oxoadipate  (cytosol)

Aminobenzoate degradation
1. 4-Nitrophenyl phosphate phosphohydrolase, EC 3.1.3.1, 3.1.3.2, 3.1.3.41
   H2O + 4-Nitrophenyl phosphate => Phosphate + H+ + PNP  (cytosol)
2. Acylamide aminohydrolase, EC 3.5.1.4
   H2O + Benzamide => NH3 + Benzoate  (cytosol)

Penicillin and cephalosporin biosynthesis
1. Cephalosporin-C acetylhdrolase, EC 3.1.1.41
   H2O + Cephalosporin C => Acetate + H+ + Deacetylcephalosporin C  (cytosol)
2. Penicillin hydrolase, EC 3.5.2.6
   H2O + Penam => H+ + Penicilloic acid  (cytosol)

methylglyoxal degradation VI
1. (R)-Propane-1,2-diol:NAD+ oxidoreductase, EC 1.1.1.77
   NADH + H+ + D-Lactaldehyde => NAD + (R)-1,2-Propanediol  (cytosol)

Lysine degradation
1. 4-Trimethylammoniobutanal:NAD+ 1-oxidoreductase, EC 1.2.1.3, 1.2.1.47
   H2O + NAD + 4-Trimethylammoniobutanal => NADH + 2 H+ + gamma-butyrobetaine  (cytosol)
2. 5,10-Methylenetetrahydrofolate:glycine hydroxymethyltransferase, EC 2.1.2.1, 4.1.2.-
   Glycine + 4-Trimethylammoniobutanal <=> 3-Hydroxy-N6,N6,N6-trimethyl-L-lysine  (cytosol)

superpathway of seleno-compound metabolism
1. O3-Acetyl-L-serine acetate-lyase (adding hydrogen sulfide), EC 2.5.1.47
   O-Acetyl-L-serine + Selenide <=> Acetate + H+ + Selenocysteine  (cytosol)

Steroid hormone biosynthesis
1. Estrone 3-sulfate sulfohydrolase, EC 3.1.6.1
   H2O + Estrone 3-sulfate => Sulfate + H+ + Estrone  (cytosol)

lactose degradation II
1. 3-Ketolactose galactohydrolase, EC 3.2.1.23
   H2O + 3-Ketolactose => beta-D-Glucose + 3-Keto-beta-D-galactose  (cytosol)

Selenocompound metabolism
1. Selenocystathionine L-homocysteine-lyase (deaminating), EC 4.4.1.8
   H2O + Selenocystathionine => NH3 + Pyruvate + Selenohomocysteine  (cytosol)
2. Hydrogen selenide:NADP+ oxidoreductase, EC 1.8.1.-
   3 NADPH + 3 H+ + Selenite => 3 H2O + 3 NADP + Selenide  (cytosol)

Phenylpropanoid biosynthesis
1. beta-D-Glucosyl-2-coumarinate glucohydrolase, EC 3.2.1.21
   H2O + beta-D-Glucosyl-2-coumarinate => D-Glucose + 2-Coumarinate  (cytosol)
2. S-adenosyl-L-methionine:caffeoyl-CoA 3-O-methyltransferase, EC 2.1.1.104
   S-Adenosyl-L-methionine + 5-Hydroxyferuloyl-CoA <=> S-Adenosyl-homocysteine + H+ + Sinapoyl-CoA  (cytosol)

Chlorocyclohexane and chlorobenzene degradation
1. Chloroacetic acid halidohydrolase, EC 3.8.1.2, 3.8.1.3
   H2O + Chloroacetic acid <=> H+ + Cl- + Glycolate  (cytosol)

Styrene degradation
1. AMID5, EC 3.5.1.4
   H2O + Acrylamide => NH3 + Acrylate  (cytosol)

Butirosin and neomycin biosynthesis
1. FMNH2:NAD+ oxidoreductase, EC 1.5.1.29
   NADH + FMN + H+ => NAD + FMNH2  (cytosol)
2. FMNH2:NADP+ oxidoreductase, EC 1.5.1.29
   NADPH + FMN + H+ => NADP + FMNH2  (cytosol)

Polyketide sugar unit biosynthesis
1. rxn04288, EC 2.6.1.-
   2-Oxoglutarate + dTDP-3-amino-3,4,6-trideoxy-D-glucose => L-Glutamate + dTDP-3-oxo-4,6-dideoxy-D-glucose  (cytosol)

Biosynthesis of ansamycins
1. sedoheptulose-7-phosphate:D-glyceraldehyde-3-phosphate, EC 2.2.1.1
   ribose-5-phosphate + Aminofructose 6-phosphate => Sedoheptulose7-phosphate + Iminoerythrose 4-phosphate  (cytosol)

Biosynthesis of vancomycin group antibiotics
1. rxn04480
   H+ + Pyridoxamine phosphate + dTDP 1-ester with (6R)-5,6-dihydro-4-hydroxy-6-methyl-5-oxo-2H-pyran <=> Pyridoxal phosphate + dTDP-3-amino-2,3,6-trideoxy-D-threo-hexopyranos-4-ulose  (cytosol)

Arachidonic acid metabolism
1. Glutathione: 5-HPETE oxidoreductase, EC 1.11.1.9
   2 GSH + 5(S)-HPETE => H2O + Oxidized glutathione + 5-HETE  (cytosol)
2. Glutathione: 15-HPETE oxidoreductase, EC 1.11.1.9
   2 GSH + 15(S)-HPETE => H2O + Oxidized glutathione + 15(S)-HETE  (cytosol)

colanic acid building blocks biosynthesis
1. rxn04865, EC 1.1.1.271
   GDP-4-dehydro-D-rhamnose <=> GDP-4-keto-6-L-deoxygalactose  (cytosol)

long-chain fatty acid activation
1. fatty-acid--CoA ligase (tetradecanoate), EC 6.2.1.3
   ATP + CoA + H+ + Myristic acid => PPi + AMP + Myristoyl-CoA  (cytosol)

N-Glycan biosynthesis
1. GDPmannose:dolichyl-phosphate O-beta-D-mannosyltransferase, EC 2.4.1.83
   GDP-mannose + Dolichyl phosphate <=> GDP + Dolichyl phosphate D-mannose  (cytosol)

S-adenosyl-L-methionine cycle I
1. S-(5-deoxy-D-ribos-5-yl)-L-homocysteine homocysteine-lyase, EC 4.4.1.21
   S-Ribosylhomocysteine => Homocysteine + 4-5-dihydroxy-2-3-pentanedione  (cytosol)

Ether lipid metabolism
1. Acetyl-CoA:1-alkyl-sn-glycero-3-phosphate 2-O-acetyltransferase, EC 2.3.1.51
   Acyl-CoA + 1-Alkyl-sn-glycero-3-phosphate => CoA + 2-Acyl-1-alkyl-sn-glycero-3-phosphate  (cytosol)

Glycosphingolipid biosynthesis - ganglio series
1. N-Acetyl-D-galactosaminyl-(N-acetylneuraminyl)-D-galactosyl-D-, EC 3.2.1.52
   H2O + GM2 => N-Acetyl-D-chondrosamine + GM3  (cytosol)

UREA CYCLE
1. rxn07456, EC 6.3.5.5
   2 ATP + NH3 + H2CO3 => 2 ADP + Phosphate + H+ + Carbamoylphosphate  (cytosol)

vancomycin resistance I
1. D-Ala-D-Ala dipeptidase, EC 3.4.13.22, 3.4.17.14
   H2O + Ala-Ala <=> 2 D-Alanine  (cytosol)

Biosynthesis of unsaturated fatty acids
1. rxn07573, EC 1.1.1.-
   NADPH + H+ + 3-Oxostearoyl-CoA => NADP + 3-Hydroxystearoyl-CoA  (cytosol)

superpathway of fatty acid biosynthesis II (plant)
1. enoyl-[acyl-carrier-protein] reductase (NADH) (n-C16:0), EC 1.3.1.9
   NADH + H+ + (2E)-Hexadecenoyl-[acp] => NAD + Palmitoyl-ACP  (cytosol)
2. fatty-acyl-ACP hydrolase, EC 3.1.2.14
   H2O + Palmitoyl-ACP => H+ + Palmitate + ACP  (cytosol)

palmitate biosynthesis I (animals and fungi)
1. enoyl-[acyl-carrier-protein] reductase (NADPH) (n-C16:0), EC 1.3.1.10
   NADPH + H+ + (2E)-Hexadecenoyl-[acp] => NADP + Palmitoyl-ACP  (cytosol)

superpathway of branched chain amino acid biosynthesis
1. ketol-acid reductoisomerase (2-Acetolactate), EC 1.1.1.86
   NADPH + H+ + 2-Aceto-2-hydroxybutanoate => NADP + 2,3-Dihydroxy-3-methylvalerate  (cytosol)

spermine and spermidine degradation I
1. Spermidine acetyltransferase, EC 2.3.1.57
   Acetyl-CoA + Spermidine => CoA + H+ + N1-Acetylspermidine  (cytosol)

superpathway of phospholipid biosynthesis I (bacteria)
1. stearoyl-glycerol-3-phosphate O-acyltransferase, EC 2.3.1.15
   Glycerol-3-phosphate + strcoa => CoA + 1-octadecanoyl-sn-glycerol 3-phosphate  (cytosol)

Flavone and flavonol biosynthesis
1. beta-D-glucuronoside glucuronosohydrolase, EC 3.2.1.31
   H2O + Luteolin 7-O-[beta-D-glucuronosyl-(1->2)-beta-D-glucuronide]-4'-O-beta-D- glucuronide => Glucuronate + Luteolin 7-O-beta-D-diglucuronide  (cytosol)

1,5-anhydrofructose degradation
1. 1,5-anhydro-D-mannitol:NADP+ oxidoreductase, EC 1.1.1.292
   NADPH + H+ + 1,5-Anhydro-D-fructose => NADP + 1,5-Anhydro-D-mannitol  (cytosol)

Phosphonate and phosphinate metabolism
1. acetyl-CoA:demethylphosphinothricin N-acetyltransferase, EC 2.3.1.-, 2.3.1.183
   Acetyl-CoA + Demethylphosphinothricin <=> CoA + N-Adpt  (cytosol)

sulfide oxidation III (persulfide dioxygenase)
1. S-sulfanylglutathione:oxygen oxidoreductase, EC 1.13.11.18
   H2O + O2 + S-Sulfanylglutathione => GSH + Sulfite  (cytosol)

ketogluconate metabolism
1. 2-dehydro-L-idonate:NADP+ 5-oxidoreductase, EC 1.1.1.274
   NADP + L-Sorbosonate <=> NADPH + H+ + 2,5-diketo-D-gluconate  (cytosol)

ATP biosynthesis
1. ATP synthase (four protons for one ATP) (periplasm), EC 3.6.3.14, 7.1.2.2
   ADP [cytosol] + Phosphate [cytosol] + 4 H+ [extracellularC] => H2O [cytosol] + ATP [cytosol] + 3 H+ [cytosol]

L-leucine degradation I
1. 4-Methyl-2-oxopentanoate:NAD+ oxidoreductase, EC 1.2.1.25
   ADP + Phosphate + Isovaleryl-CoA => ATP + CoA + Isovaleric acid  (cytosol)